A KEGG organism pathway
Organism: Natrinema halophilum (Prokaryotes > Archaea > Methanobacteriota > Natrinema)
The steps and any description are KEGG's general ones. This genome's genes are matched to them by orthology.

Reactions
sn-Glycerol 3-phosphate <=> Glycerone phosphate. sn-Glycerol 3-phosphate + FAD <=> Glycerone phosphate + FADH2 (R00848, EC 1.1.5.3). Catalysed by glycerol-3-phosphate dehydrogenase: HYG82_06985; glycerol-3-phosphate dehydrogenase subunit B: glpB (HYG82_08400).

Other genes on the map
glpA (HYG82_08395): anaerobic glycerol-3-phosphate dehydrogenase subunit
HYG82_08410: anaerobic glycerol-3-phosphate dehydrogenase subunit

Name of this pathway: Glycerophospholipid metabolism - Natrinema halophilum
KEGG pathway haly00564
Class: Metabolism > Lipid metabolism

Modules complete in this genome
Phosphatidylcholine (PC) biosynthesis, PE => PC (M00091)
